Organism: Rattus norvegicus (translated from human by orthology)
Evidence: text mining, prediction, high-throughput screens or automatic expansion of pathway diagrams; not curated as such by hand

Text-mined or predicted regulation:
Transcription factors without a cited paper, each regulates transcription of [this gene product]: A0A8I5ZMQ8, Prdm14 [PAZAR, DoRothEA confidence D]

Target: Clec9a
Identifier: D4AD02
Protein name: C-type lectin domain family 9 member A